Organism: Metapseudomonas resinovorans NBRC 106553. Proteins placed by automatic annotation (unreviewed entries).

Sub-pathway: betaine aldehyde from choline (cytochrome c reductase route)
Step 1 of 1: choline dehydrogenase (EC 1.1.99.1). Genes: betA (PCA10_43370, S6BLE1)
  choline + A = betaine aldehyde + AH2 [RHEA:17433]

Sub-pathway: betaine from betaine aldehyde
Step 1 of 1: betaine-aldehyde dehydrogenase (EC 1.2.1.8); choline dehydrogenase (EC 1.1.99.1). Genes: betA (PCA10_03930, S6AEV8)
  betaine aldehyde + NAD(+) + H2O = glycine betaine + NADH + 2 H(+) [RHEA:15305]
  choline + A = betaine aldehyde + AH2 [RHEA:17433]
Step 1 of 1: betaine-aldehyde dehydrogenase (EC 1.2.1.8). Genes: betB (PCA10_03940, S6AQM0)
  betaine aldehyde + NAD(+) + H2O = glycine betaine + NADH + 2 H(+) [RHEA:15305]
  betaine aldehyde + NADP(+) + H2O = glycine betaine + NADPH + 2 H(+) [RHEA:30067]

Not placed at a step:
Other members. Genes: betI (PCA10_03950, S6AC56), betI (PCA10_03970, S6BAP5)

Pathway: betaine biosynthesis via choline pathway (amine and polyamine biosynthesis) in Metapseudomonas resinovorans NBRC 106553.
